A KEGG organism pathway
Organism: Anolis carolinensis (green anole) (Eukaryotes > Animals > Reptiles > Squamata)
The steps and any description are KEGG's general ones. This genome's genes are matched to them by orthology.

## Genes
* mrpl1 (100553249): large subunit ribosomal protein L1 [K02863]
* mrpl10 (100567924): large subunit ribosomal protein L10 [K02864]
* rpl10a (100554553): large subunit ribosomal protein L10Ae [K02865]
* rpl10 (100567702): large subunit ribosomal protein L10e [K02866]
* rpl11 (100562848): large subunit ribosomal protein L11e [K02868]
* rpl12 (100562786): large subunit ribosomal protein L12e [K02870]
* mrpl13 (100564664): large subunit ribosomal protein L13 [K02871]
* rpl13a (100561127): large subunit ribosomal protein L13Ae [K02872]
* rpl13 (100567878): large subunit ribosomal protein L13e [K02873]
* rpl14 (100558347): large subunit ribosomal protein L14e [K02875]
* mrpl15 (100555872): large subunit ribosomal protein L15 [K02876]
* rpl15 (100567413): large subunit ribosomal protein L15e [K02877]
* mrpl16 (103278851): large subunit ribosomal protein L16 [K02878]
* mrpl17 (100559759): large subunit ribosomal protein L17 [K02879]
* rpl17 (100555451): large subunit ribosomal protein L17e [K02880]
* mrpl18 (100561215): large subunit ribosomal protein L18 [K02881]
* rpl18a (100553972): large subunit ribosomal protein L18Ae [K02882]
* rpl18 (100560334): large subunit ribosomal protein L18e [K02883]
* mrpl19 (100562925): large subunit ribosomal protein L19 [K02884]
* rpl19 (100558880): large subunit ribosomal protein L19e [K02885]
* mrpl2 (100552252): large subunit ribosomal protein L2 [K02886]
* mrpl20 (100567749): large subunit ribosomal protein L20 [K02887]
* mrpl21 (103278561): large subunit ribosomal protein L21 [K02888]
* rpl21 (100552876): large subunit ribosomal protein L21e [K02889]
* mrpl22 (100552930): large subunit ribosomal protein L22 [K02890]
* rpl22 (100557258): large subunit ribosomal protein L22e [K02891]
* rpl22l1 (100567253): large subunit ribosomal protein L22e [K02891]
* mrpl23 (100566007): large subunit ribosomal protein L23 [K02892]
* rpl23a (100564362): large subunit ribosomal protein L23Ae [K02893]
* rpl23 (100561965): large subunit ribosomal protein L23e [K02894]
* mrpl24 (100556020): large subunit ribosomal protein L24 [K02895]
* rsl24d1 (100562123): large subunit ribosomal protein L24e [K02896]
* rpl24 (100562874): large subunit ribosomal protein L24e [K02896]
* rpl26l1 (100557345): large subunit ribosomal protein L26e [K02898]
* mrpl27 (100560436): large subunit ribosomal protein L27 [K02899]
* rpl27a (100561026): large subunit ribosomal protein L27Ae [K02900]
* 100563694: large subunit ribosomal protein L27Ae [K02900]
* rpl27 (100561450): large subunit ribosomal protein L27e [K02901]
* mrpl28 (100561478): large subunit ribosomal protein L28 [K02902]
* rpl28 (100563163): large subunit ribosomal protein L28e [K02903]
* rpl29 (100568095): large subunit ribosomal protein L29e [K02905]
* mrpl3 (100560066): large subunit ribosomal protein L3 [K02906]
* mrpl30 (100568078): large subunit ribosomal protein L30 [K02907]
* rpl30 (100565894): large subunit ribosomal protein L30e [K02908]
* rpl31 (100561981): large subunit ribosomal protein L31e [K02910]
* mrpl32 (100561053): large subunit ribosomal protein L32 [K02911]
* rpl32 (100558952): large subunit ribosomal protein L32e [K02912]
* 107982872: large subunit ribosomal protein L32e [K02912]
* mrpl33 (100552448): large subunit ribosomal protein L33 [K02913]
* rpl34 (100555733): large subunit ribosomal protein L34e [K02915]
* mrpl35 (100556909): large subunit ribosomal protein L35 [K02916]
* rpl35a (100566443): large subunit ribosomal protein L35Ae [K02917]
* rpl35 (100556027): large subunit ribosomal protein L35e [K02918]
* 100567050: large subunit ribosomal protein L36e [K02920]
* rpl37a (100559895): large subunit ribosomal protein L37Ae [K02921]
* 100566268: large subunit ribosomal protein L37Ae [K02921]
* rpl37 (100560565): large subunit ribosomal protein L37e [K02922]
* rpl38 (107982400): large subunit ribosomal protein L38e [K02923]
* rpl39 (100558508): large subunit ribosomal protein L39e [K02924]
* 103279673: large subunit ribosomal protein L39e [K02924]
* rpl3l (100551835): large subunit ribosomal protein L3e [K02925]
* rpl3 (100564789): large subunit ribosomal protein L3e [K02925]
* mrpl4 (100562184): large subunit ribosomal protein L4 [K02926]
* 100552469: ubiquitin-large subunit ribosomal protein L40e [K02927]
* uba52 (107982988): ubiquitin-large subunit ribosomal protein L40e [K02927]
* rpl36a (100561390): large subunit ribosomal protein L44e [K02929]
* rpl4 (100561590): large subunit ribosomal protein L4e [K02930]
* 100557604: large subunit ribosomal protein L5e [K02932]
* rpl5 (100565826): large subunit ribosomal protein L5e [K02932]
* rpl6 (100553461): large subunit ribosomal protein L6e [K02934]
* mrpl12 (100554093): large subunit ribosomal protein L7/L12 [K02935]
* rpl7 (100560513): large subunit ribosomal protein L7e [K02937]
* rpl8 (100551532): large subunit ribosomal protein L8e [K02938]
* mrpl9 (103281970): large subunit ribosomal protein L9 [K02939]
* rpl9 (100563666): large subunit ribosomal protein L9e [K02940]
* rplp0 (100554061): large subunit ribosomal protein LP0 [K02941]
* rplp1 (100555464): large subunit ribosomal protein LP1 [K02942]
* rplp2 (100552044): large subunit ribosomal protein LP2 [K02943]
* mrps10 (100564833): small subunit ribosomal protein S10 [K02946]
* 100561793: small subunit ribosomal protein S10e [K02947]
* mrps11 (100565259): small subunit ribosomal protein S11 [K02948]
* rps11 (100562977): small subunit ribosomal protein S11e [K02949]
* mrps12 (100554914): small subunit ribosomal protein S12 [K02950]
* rps12 (100566625): small subunit ribosomal protein S12e [K02951]
* rps13 (100562063): small subunit ribosomal protein S13e [K02953]
* mrps14 (100566550): small subunit ribosomal protein S14 [K02954]
* rps14 (100563394): small subunit ribosomal protein S14e [K02955]
* mrps15 (103281081): small subunit ribosomal protein S15 [K02956]
* rps15a (100562911): small subunit ribosomal protein S15Ae [K02957]
* rps16 (100560258): small subunit ribosomal protein S16e [K02960]
* rps17 (100566828): small subunit ribosomal protein S17e [K02962]
* mrps18c (100552328): small subunit ribosomal protein S18 [K02963]
* mrps18a (100555040): small subunit ribosomal protein S18 [K02963]
* rps18 (100557399): small subunit ribosomal protein S18e [K02964]
* rps20 (100554180): small subunit ribosomal protein S20e [K02969]
* mrps21 (100553939): small subunit ribosomal protein S21 [K02970]
* rps21 (100559331): small subunit ribosomal protein S21e [K02971]
* rps23 (100560228): small subunit ribosomal protein S23e [K02973]
* rps24 (100554367): small subunit ribosomal protein S24e [K02974]
* rps26 (100564008): small subunit ribosomal protein S26e [K02976]
* rps27a (100563195): ribosomal protein S27a [K02977]
* 100553999: 40S ribosomal protein S29 [K02980]
* 100554193: 40S ribosomal protein S29 [K02980]
* rps2 (100559566): small subunit ribosomal protein S2e [K02981]
* fau (100552695): small subunit ribosomal protein S30e [K02983]
* rps3a (100554430): small subunit ribosomal protein S3Ae [K02984]
* rps3 (100567092): small subunit ribosomal protein S3e [K02985]
* mrps5 (100556759): small subunit ribosomal protein S5 [K02988]
* rps5 (100565036): small subunit ribosomal protein S5e [K02989]
* mrps6 (100564645): small subunit ribosomal protein S6 [K02990]
* rps6 (100559912): small subunit ribosomal protein S6e [K02991]
* mrps7 (100565032): small subunit ribosomal protein S7 [K02992]
* rps7 (100552878): small subunit ribosomal protein S7e [K02993]
* rps8 (100554035): small subunit ribosomal protein S8e [K02995]
* mrps9 (100551619): small subunit ribosomal protein S9 [K02996]
* rps9 (100558366): small subunit ribosomal protein S9e [K02997]
* 100565113: small subunit ribosomal protein S9e [K02997]
* 100556640: small subunit ribosomal protein SAe [K02998]
* rpsa (100567867): small subunit ribosomal protein SAe [K02998]
* rack1 (100566018): receptor for activated C kinase 1 [K14753]
* mrpl58 (100558854): peptidyl-tRNA hydrolase ICT1 (large subunit ribosomal protein L58) [K15033; EC 3.1.1.29]
* mrps18b (100561161): small subunit ribosomal protein S18b, mitochondrial [K16174]
* aurkaip1 (100567555): aurora kinase A-interacting protein (small subunit ribosomal protein S38) [K16830]
* mrps22 (100556110): small subunit ribosomal protein S22 [K17401]
* mrps23 (100560213): small subunit ribosomal protein S23 [K17402]
* mrps25 (100562540): small subunit ribosomal protein S25 [K17404]
* mrps27 (100557475): small subunit ribosomal protein S27 [K17406]
* mrps28 (103277492): small subunit ribosomal protein S28 [K17407]
* dap3 (100565660): small subunit ribosomal protein S29 [K17408]
* mrps30 (100565096): small subunit ribosomal protein S30 [K17409]
* mrps31 (100557860): small subunit ribosomal protein S31 [K17410]
* mrps33 (100556637): small subunit ribosomal protein S33 [K17411]
* mrps34 (100562125): small subunit ribosomal protein S34 [K17412]
* mrps35 (100564678): small subunit ribosomal protein S35 [K17413]
* mrps35 (103278937): small subunit ribosomal protein S35 [K17413]
* mrps36 (100557671): small subunit ribosomal protein S36 [K17414]
* mrpl37 (100565633): large subunit ribosomal protein L37 [K17418]
* mrpl38 (100555127): large subunit ribosomal protein L38 [K17419]
* mrpl39 (100558668): large subunit ribosomal protein L39 [K17420]
* mrpl42 (100560454): large subunit ribosomal protein L42 [K17423]
* mrpl43 (100557744): large subunit ribosomal protein L43 [K17424]
* mrpl44 (100564313): large subunit ribosomal protein L44 [K17425; EC 3.1.26.-]
* mrpl46 (100565454): large subunit ribosomal protein L46 [K17427]
* mrpl47 (100561359): large subunit ribosomal protein L47 [K17428]
* mrpl48 (100557061): large subunit ribosomal protein L48 [K17429]
* mrpl49 (100552893): large subunit ribosomal protein L49 [K17430]
* mrpl50 (100557608): large subunit ribosomal protein L50 [K17431]
* mrpl51 (100563882): large subunit ribosomal protein L51 [K17432]
* mrpl52 (103280746): large subunit ribosomal protein L52 [K17433]
* mrpl53 (100558932): large subunit ribosomal protein L53 [K17434]
* mrpl54 (100563699): large subunit ribosomal protein L54 [K17435]
* mrpl55 (100552662): large subunit ribosomal protein L55 [K17436]
* ptcd3 (100557104): pentatricopeptide repeat domain-containing protein 3 (small subunit ribosomal protein S39) [K17659]

The pathway described above: Ribosome - Anolis carolinensis (green anole)
KEGG pathway acs03010
Class: Genetic Information Processing > Translation
